L-homocysteine biosynthesis in Paractinoplanes atraurantiacus

Class: Amino-acid biosynthesis. Proteins placed by automatic annotation (unreviewed entries).

Sub-pathway: L-homocysteine from S-adenosyl-L-homocysteine
Step 1 of 1: adenosylhomocysteinase (EC 3.13.2.1). Genes: ahcY (SAMN05421748_12377, A0A285JRY2)
  S-adenosyl-L-homocysteine + H2O = L-homocysteine + adenosine [RHEA:21708]
